Pathway: Glycerophospholipid metabolism - Oenanthe melanoleuca (Eastern black-eared wheatear)
KEGG pathway oma00564
Organism: Oenanthe melanoleuca (Eastern black-eared wheatear) (Eukaryotes > Animals > Birds > Passeriformes)
The steps and any description are KEGG's general ones. This genome's genes are matched to them by orthology.
Class: Metabolism > Lipid metabolism

[Phosphatidylcholine (PC) biosynthesis, choline => PC (module M00090, complete in this genome)]
(1) Choline => Choline phosphate. ATP + Choline <=> ADP + Choline phosphate (R01021, EC 2.7.1.32). Catalysed by choline/ethanolamine kinase: CHKA (130253924), CHKB (130263756).
(2) Choline phosphate => CDP-choline. CTP + Choline phosphate <=> Diphosphate + CDP-choline (R01890, EC 2.7.7.15). Catalysed by choline-phosphate cytidylyltransferase: PCYT1A (130256557), PCYT1B (130260342).
(3) CDP-choline => Phosphatidylcholine. CDP-choline + 1,2-Diacyl-sn-glycerol <=> CMP + Phosphatidylcholine (R01321, EC 2.7.8.2). Catalysed by diacylglycerol cholinephosphotransferase: CHPT1 (130262477); choline/ethanolamine phosphotransferase: CEPT1 (130263785).

[Phosphatidylcholine (PC) biosynthesis, PE => PC (module M00091, complete in this genome)]
(1) Phosphatidylethanolamine => Phosphatidyl-N-methylethanolamine. S-Adenosyl-L-methionine + Phosphatidylethanolamine <=> S-Adenosyl-L-homocysteine + Phosphatidyl-N-methylethanolamine (R02056, EC 2.1.1.17). Catalysed by phosphatidylethanolamine/phosphatidyl-N-methylethanolamine N-methyltransferase: PEMT (130259190).
(2) Phosphatidyl-N-methylethanolamine => Phosphatidyl-N-dimethylethanolamine. S-Adenosyl-L-methionine + Phosphatidyl-N-methylethanolamine <=> S-Adenosyl-L-homocysteine + Phosphatidyl-N-dimethylethanolamine (R03424, EC 2.1.1.71). Catalysed by phosphatidylethanolamine/phosphatidyl-N-methylethanolamine N-methyltransferase: PEMT.
(3) Phosphatidyl-N-dimethylethanolamine => Phosphatidylcholine. S-Adenosyl-L-methionine + Phosphatidyl-N-dimethylethanolamine <=> S-Adenosyl-L-homocysteine + Phosphatidylcholine (R01320, EC 2.1.1.71). Catalysed by phosphatidylethanolamine/phosphatidyl-N-methylethanolamine N-methyltransferase: PEMT.

[Phosphatidylethanolamine (PE) biosynthesis, ethanolamine => PE (module M00092, complete in this genome)]
(1) Ethanolamine => Ethanolamine phosphate. ATP + Ethanolamine <=> ADP + Ethanolamine phosphate (R01468, EC 2.7.1.82). Catalysed by ethanolamine kinase: ETNK2 (130263654), ETNK1 (130264499); choline/ethanolamine kinase: CHKA, CHKB.
(2) Ethanolamine phosphate => CDP-ethanolamine. CTP + Ethanolamine phosphate <=> Diphosphate + CDP-ethanolamine (R02038, EC 2.7.7.14). Catalysed by ethanolamine-phosphate cytidylyltransferase: PCYT2 (130260417).
(3) CDP-ethanolamine => Phosphatidylethanolamine. CDP-ethanolamine + 1,2-Diacyl-sn-glycerol <=> CMP + Phosphatidylethanolamine (R02057, EC 2.7.8.1). Catalysed by ethanolaminephosphotransferase: 130249221, SELENOI (130250765); choline/ethanolamine phosphotransferase: CEPT1.

[Phosphatidylethanolamine (PE) biosynthesis, PA => PS => PE (module M00093, partly present)]
(1) Phosphatidate => CDP-diacylglycerol. CTP + Phosphatidate <=> Diphosphate + CDP-diacylglycerol (R01799, EC 2.7.7.41). Catalysed by phosphatidate cytidylyltransferase: CDS1 (130252365), CDS2 (130261896).
(2) CDP-diacylglycerol => Phosphatidylserine. Reaction R01800. No gene is listed for this step.
(3) Phosphatidylserine => Phosphatidylethanolamine. Phosphatidylserine <=> Phosphatidylethanolamine + CO2 (R02055, EC 4.1.1.65). Catalysed by phosphatidylserine decarboxylase: PISD (130259913).

[Further reactions]
* Choline => Acetylcholine. Acetyl-CoA + Choline <=> CoA + Acetylcholine (R01023, EC 2.3.1.6). Catalysed by choline O-acetyltransferase: CHAT (130254821).
* Acetylcholine => Choline. Acetylcholine + H2O <=> Choline + Acetate (R01026, EC 3.1.1.7). Catalysed by acetylcholinesterase: ACHE (130262731).
* Choline phosphate => Choline. Choline phosphate + H2O <=> Choline + Orthophosphate (R06871, EC 3.1.3.75). Catalysed by phosphoethanolamine/phosphocholine phosphatase: PHOSPHO1 (130266904).
* Phosphatidylcholine => Phosphatidate. Phosphatidylcholine + H2O <=> Phosphatidate + Choline (R01310, EC 3.1.4.4). Catalysed by phospholipase D1/2: PLD1 (130256671); phospholipase D3/4: PLD4 (130254182).
* Phosphatidate => 1,2-Diacyl-sn-glycerol. Phosphatidate + H2O <=> 1,2-Diacyl-sn-glycerol + Orthophosphate (R02239, EC 3.1.3.4). Catalysed by phospholipid phosphatase: PLPP3 (130256167), PLPP2 (130264550), PLPP1 (130264890); phosphatidate phosphatase LPIN: LPIN2 (130250055), LPIN1 (130251272), LPIN3 (130261236); diacylglycerol diphosphate phosphatase / phosphatidate phosphatase: PLPP4 (130255094), PLPP5 (130261946), 130261986.
* 1,2-Diacyl-sn-glycerol => Phosphatidate. ATP + 1,2-Diacyl-sn-glycerol <=> ADP + Phosphatidate (R02240, EC 2.7.1.107). Catalysed by diacylglycerol kinase (ATP): DGKI (130248562), DGKB (130250024), DGKK (130252935), DGKZ (130253915), DGKH (130255377), 130256579, DGKD (130257046), DGKE (130260483), DGKQ (130264704).
* Phosphatidylcholine => 1-Acyl-sn-glycero-3-phosphocholine. Phosphatidylcholine + H2O <=> 1-Acyl-sn-glycero-3-phosphocholine + Fatty acid (R01315, EC 3.1.1.4). Catalysed by secretory phospholipase A2: 130252739, PLA2G12A (130252822), PLA2G12B (130255200), PLA2G10 (130259477), PLA2G3 (130259521), PLA2G1B (130259721), PROCA1 (130260754), 130261662, 130261732, 130261841; phospholipase B1, membrane-associated: PLB1 (130251401); cytosolic phospholipase A2: 130254066, PLA2G4F (130254067), 130254083, 130254085, 130254295, 130254296, PLA2G4A (130256377); calcium-independent phospholipase A2: PLA2G6 (130248480).
* 1-Acyl-sn-glycero-3-phosphocholine => Phosphatidylcholine. Acyl-CoA + 1-Acyl-sn-glycero-3-phosphocholine <=> CoA + Phosphatidylcholine (R01318, EC 2.3.1.23). Catalysed by lysophosphatidylcholine acyltransferase / lyso-PAF acetyltransferase: LPCAT1 (130249390), LPCAT2 (130257879); lysophospholipid acyltransferase 5: LPCAT3 (130250669).
* Phosphatidylcholine => 1-Acyl-sn-glycero-3-phosphocholine. Phosphatidylcholine + Sterol <=> 1-Acyl-sn-glycero-3-phosphocholine + Steryl ester (R02114, EC 2.3.1.43). Catalysed by lecithin-cholesterol acyltransferase: LCAT (130258005).
* 1-Acyl-sn-glycero-3-phosphocholine => sn-Glycero-3-phosphocholine. 1-Acyl-sn-glycero-3-phosphocholine + H2O <=> sn-Glycero-3-phosphocholine + Fatty acid (R02746, EC 3.1.1.5). Catalysed by lysophospholipase I: LYPLA1 (130250316); lysophospholipase III: PLA2G15 (130257848); phospholipase B1, membrane-associated: PLB1; lysophospholipid hydrolase: PNPLA7 (130260016), PNPLA6 (130263095).
* sn-Glycero-3-phosphocholine => sn-Glycerol 3-phosphate + Choline. sn-Glycero-3-phosphocholine + H2O <=> Choline + sn-Glycerol 3-phosphate (R01030, EC 3.1.4.2). Catalysed by glycerophosphocholine phosphodiesterase GPCPD1: GPCPD1 (130266837); glycerophosphocholine phosphodiesterase: GDPD5 (130256274).
* sn-Glycerol 3-phosphate <=> Glycerone phosphate. sn-Glycerol 3-phosphate + NAD+ <=> Glycerone phosphate + NADH + H+ (R00842, EC 1.1.1.8). Catalysed by glycerol-3-phosphate dehydrogenase (NAD+): GPD1L (130249815), 130255840, GPD1 (130265925).
* Glycerone phosphate => Acylglycerone phosphate. Acyl-CoA + Glycerone phosphate <=> CoA + Acylglycerone phosphate (R01013, EC 2.3.1.42). Catalysed by glyceronephosphate O-acyltransferase: GNPAT (130250888).
* 1-Acyl-sn-glycerol 3-phosphate => Phosphatidate. Phosphatidate + CoA <=> 1-Acyl-sn-glycerol 3-phosphate + Acyl-CoA (R02241, EC 2.3.1.51). Catalysed by lysophosphatidate acyltransferase: AGPAT2 (130259978), 130260828, AGPAT1 (130264270); lysocardiolipin and lysophospholipid acyltransferase: LCLAT1 (130251186); lysophospholipid acyltransferase 1/2: MBOAT1 (130249981), MBOAT2 (130251509); lysophosphatidic acid acyltransferase / lysophosphatidylinositol acyltransferase: AGPAT3 (130249923), AGPAT4 (130250963); lysophosphatidiate acyltransferase: AGPAT5 (130251604).
* sn-Glycerol 3-phosphate <=> Glycerone phosphate. sn-Glycerol 3-phosphate + FAD <=> Glycerone phosphate + FADH2 (R00848, EC 1.1.5.3). Catalysed by glycerol-3-phosphate dehydrogenase: GPD2 (130255756).
* sn-Glycerol 3-phosphate => 1-Acyl-sn-glycerol 3-phosphate. sn-Glycerol 3-phosphate + Acyl-CoA <=> 1-Acyl-sn-glycerol 3-phosphate + CoA (R00851, EC 2.3.1.15). Catalysed by glycerol-3-phosphate O-acyltransferase 1/2: GPAM (130254753), GPAT2 (130261856); glycerol-3-phosphate O-acyltransferase 3/4: 130252834, 130252836, GPAT4 (130262057).
* CDP-glycerol => sn-Glycerol 3-phosphate. CDP-glycerol + H2O <=> CMP + sn-Glycerol 3-phosphate (R00855, EC 3.6.1.16). Catalysed by manganese-dependent ADP-ribose/CDP-alcohol diphosphatase: ADPRM (130260532).
* Phosphatidylcholine => Phosphatidylserine. Phosphatidylcholine + L-Serine <=> Phosphatidylserine + Choline (R07377). Catalysed by phosphatidylserine synthase 1: PTDSS1 (130250427).
* Phosphatidylserine => 2-Acyl-sn-glycero-3-phosphoserine. Phosphatidylserine + H2O <=> 2-Acyl-sn-glycero-3-phosphoserine + Fatty acid (R04034, EC 3.1.1.111). Catalysed by phosphatidylserine sn-1 acylhydrolase: PLA1A (130254493).
* 2-Acyl-sn-glycero-3-phosphocholine => sn-Glycero-3-phosphocholine. 2-Acyl-sn-glycero-3-phosphocholine + H2O <=> sn-Glycero-3-phosphocholine + Fatty acid (R02747, EC 3.1.1.5). Catalysed by lysophospholipase II: LYPLA2 (130262151); phospholipase B1, membrane-associated: PLB1; lysophospholipid hydrolase: PNPLA7, PNPLA6.
* Phosphatidylethanolamine => Phosphatidate. Phosphatidylethanolamine + H2O <=> Ethanolamine + Phosphatidate (R02051, EC 3.1.4.4). Catalysed by phospholipase D1/2: PLD1; phospholipase D3/4: PLD4.
* Phosphatidylethanolamine => Ethanolamine phosphate + 1,2-Diacyl-sn-glycerol. Phosphatidylethanolamine + H2O <=> 1,2-Diacyl-sn-glycerol + Ethanolamine phosphate (R02052, EC 3.1.4.62). Catalysed by sphingomyelin synthase / ceramide phosphoethanolamine synthase / phosphatidylethanolamine phospholipase C: SGMS2 (130252144), SGMS1 (130255134); ceramide phosphoethanolamine synthase / phosphatidylethanolamine phospholipase C: SAMD8 (130254888).
* Ethanolamine phosphate => Acetaldehyde. Ethanolamine phosphate + H2O <=> Acetaldehyde + Ammonia + Orthophosphate (R00748, EC 4.2.3.2). Catalysed by ethanolamine-phosphate phospho-lyase: ETNPPL (130252147).
* Ethanolamine phosphate => Ethanolamine. Ethanolamine phosphate + H2O <=> Ethanolamine + Orthophosphate (R06870, EC 3.1.3.75). Catalysed by phosphoethanolamine/phosphocholine phosphatase: PHOSPHO1.
* Phosphatidylethanolamine => 1-Acyl-sn-glycero-3-phosphoethanolamine. Phosphatidylethanolamine + H2O <=> 1-Acyl-sn-glycero-3-phosphoethanolamine + Fatty acid (R02053, EC 3.1.1.4). Catalysed by secretory phospholipase A2: 130252739, PLA2G12A, PLA2G12B, PLA2G10, PLA2G3, PLA2G1B, PROCA1, 130261662, 130261732, 130261841; phospholipase B1, membrane-associated: PLB1; cytosolic phospholipase A2: 130254066, PLA2G4F, 130254083, 130254085, 130254295, 130254296, PLA2G4A; calcium-independent phospholipase A2: PLA2G6.
* 1-Acyl-sn-glycero-3-phosphoethanolamine => sn-Glycero-3-phosphoethanolamine. 1-Acyl-sn-glycero-3-phosphoethanolamine + H2O <=> Fatty acid + sn-Glycero-3-phosphoethanolamine (R03416, EC 3.1.1.5). Catalysed by lysophospholipase I: LYPLA1; phospholipase B1, membrane-associated: PLB1; lysophospholipid hydrolase: PNPLA7, PNPLA6.
* sn-Glycero-3-phosphoethanolamine => Ethanolamine + sn-Glycerol 3-phosphate. sn-Glycero-3-phosphoethanolamine + H2O <=> Ethanolamine + sn-Glycerol 3-phosphate (R01470, EC 3.1.4.2). Catalysed by glycerophosphocholine phosphodiesterase GPCPD1: GPCPD1; glycerophosphocholine phosphodiesterase: GDPD5.
* 1-Acyl-sn-glycero-3-phosphoethanolamine => Phosphatidylethanolamine. Phosphatidylethanolamine + CoA <=> 1-Acyl-sn-glycero-3-phosphoethanolamine + Acyl-CoA (R04480, EC 2.3.1.23). Catalysed by lysophospholipid acyltransferase 5: LPCAT3; lysophospholipid acyltransferase 1/2: MBOAT1, MBOAT2.
* 2-Acyl-sn-glycero-3-phosphoethanolamine => sn-Glycero-3-phosphoethanolamine. 2-Acyl-sn-glycero-3-phosphoethanolamine + H2O <=> Fatty acid + sn-Glycero-3-phosphoethanolamine (R03417, EC 3.1.1.5). Catalysed by lysophospholipase II: LYPLA2; phospholipase B1, membrane-associated: PLB1; lysophospholipid hydrolase: PNPLA7, PNPLA6.
* Phosphatidylethanolamine => Phosphatidylserine. Phosphatidylethanolamine + L-Serine <=> Phosphatidylserine + Ethanolamine (R07376, EC 2.7.8.29). Catalysed by phosphatidylserine synthase 2: PTDSS2 (130253678).
* CDP-diacylglycerol => Phosphatidylglycerophosphate. CDP-diacylglycerol + sn-Glycerol 3-phosphate <=> CMP + Phosphatidylglycerophosphate (R01801, EC 2.7.8.5). Catalysed by CDP-diacylglycerol---glycerol-3-phosphate 3-phosphatidyltransferase: PGS1 (130260375).
* CDP-diacylglycerol + Phosphatidylglycerol => Cardiolipin. Phosphatidylglycerol + CDP-diacylglycerol <=> Cardiolipin + CMP (R02030, EC 2.7.8.41). Catalysed by cardiolipin synthase (CMP-forming): CRLS1 (130251309).
* Monolysocardiolipin => Cardiolipin. Acyl-CoA + Monolysocardiolipin <=> CoA + Cardiolipin (R09037, EC 2.3.1.-). Catalysed by monolysocardiolipin acyltransferase: TAFAZZIN (130262818); lysocardiolipin and lysophospholipid acyltransferase: LCLAT1.
* 1-Acylglycerophosphoinositol => 1-Phosphatidyl-D-myo-inositol. Acyl-CoA + 1-Acylglycerophosphoinositol <=> CoA + 1-Phosphatidyl-D-myo-inositol (R09034, EC 2.3.1.-). Catalysed by lysocardiolipin and lysophospholipid acyltransferase: LCLAT1; lysophosphatidic acid acyltransferase / lysophosphatidylinositol acyltransferase: AGPAT3, AGPAT4.
* 1-Acyl-sn-glycero-3-phosphoserine => Phosphatidylserine. Acyl-CoA + 1-Acyl-sn-glycero-3-phosphoserine <=> CoA + Phosphatidylserine (R09035, EC 2.3.1.-). Catalysed by lysophospholipid acyltransferase 5: LPCAT3; lysophospholipid acyltransferase 1/2: MBOAT1, MBOAT2.
* 1-Acyl-sn-glycero-3-phosphoglycerol => Phosphatidylglycerol. Acyl-CoA + 1-Acyl-sn-glycero-3-phosphoglycerol <=> CoA + Phosphatidylglycerol (R09036, EC 2.3.1.-). Catalysed by lysophosphatidylcholine acyltransferase / lyso-PAF acetyltransferase: LPCAT1, LPCAT2; lysocardiolipin and lysophospholipid acyltransferase: LCLAT1; lysophosphatidylglycerol acyltransferase 1: LPGAT1 (130250619).

[Modules complete in this genome]
* Phosphatidylcholine (PC) biosynthesis, choline => PC (M00090)
* Phosphatidylcholine (PC) biosynthesis, PE => PC (M00091)
* Phosphatidylethanolamine (PE) biosynthesis, ethanolamine => PE (M00092)
